Pathway: Purine metabolism - Acholeplasma oculi
KEGG pathway aoc00230
Organism: Acholeplasma oculi (Prokaryotes > Bacteria > Mycoplasmatota > Acholeplasma)
Derived from the reference map by orthology, which does not show that the pathway is active here.
Class: Metabolism > Nucleotide metabolism

Adenine ribonucleotide biosynthesis, IMP => ADP,ATP (module M00049, partly present)
1. IMP => N6-(1,2-Dicarboxyethyl)-AMP. GTP + IMP + L-Aspartate <=> GDP + Orthophosphate + N6-(1,2-Dicarboxyethyl)-AMP (R01135, EC 6.3.4.4). Catalysed by adenylosuccinate synthase: purA (Aocu_14300).
2. N6-(1,2-Dicarboxyethyl)-AMP => AMP. N6-(1,2-Dicarboxyethyl)-AMP <=> Fumarate + AMP (R01083, EC 4.3.2.2). Catalysed by adenylosuccinate lyase: purB (Aocu_06130).
3. AMP <=> ADP. ATP + AMP <=> 2 ADP (R00127, EC 2.7.4.3). Catalysed by adenylate kinase: adk (Aocu_13480).
4. ADP <=> ATP. Reaction R00331. No gene is listed for this step.

Guanine ribonucleotide degradation, GMP => Urate (module M00959, partly present)
1. GMP => Guanosine. GMP + H2O <=> Guanosine + Orthophosphate (R01227, EC 3.1.3.5). Catalysed by 5'/3'-nucleotidase: surE (Aocu_07690).
2. Guanosine <=> Guanine. Guanosine + Orthophosphate <=> Guanine + alpha-D-Ribose 1-phosphate (R02147, EC 2.4.2.1). Catalysed by purine-nucleoside phosphorylase: deoD (Aocu_07660).
3. Guanine => Xanthine. Reaction R01676. No gene is listed for this step.
4. Xanthine => Urate. Reaction R02103 or R02107. No gene is listed for this step.

Further reactions
- 1-(5'-Phosphoribosyl)-5-amino-4-(N-succinocarboxamide)-imidazole <=> 1-(5'-Phosphoribosyl)-5-amino-4-imidazolecarboxamide. 1-(5'-Phosphoribosyl)-5-amino-4-(N-succinocarboxamide)-imidazole <=> Fumarate + 1-(5'-Phosphoribosyl)-5-amino-4-imidazolecarboxamide (R04559, EC 4.3.2.2). Catalysed by adenylosuccinate lyase: purB.
- IMP => Inosine. IMP + H2O <=> Inosine + Orthophosphate (R01126, EC 3.1.3.5). Catalysed by 5'/3'-nucleotidase: surE.
- AMP => Adenosine. AMP + H2O <=> Adenosine + Orthophosphate (R00183, EC 3.1.3.5). Catalysed by 5'/3'-nucleotidase: surE.
- Inosine <=> Hypoxanthine. Inosine + Orthophosphate <=> Hypoxanthine + alpha-D-Ribose 1-phosphate (R01863, EC 2.4.2.1). Catalysed by purine-nucleoside phosphorylase: deoD.
- GMP <=> GDP. ATP + GMP <=> ADP + GDP (R00332, EC 2.7.4.8). Catalysed by guanylate kinase: gmk (Aocu_11280).
- D-Ribose 5-phosphate => 5-Phospho-alpha-D-ribose 1-diphosphate. ATP + D-Ribose 5-phosphate <=> AMP + 5-Phospho-alpha-D-ribose 1-diphosphate (R01049, EC 2.7.6.1). Catalysed by ribose-phosphate pyrophosphokinase: prs (Aocu_14340).
- 1-(5'-Phosphoribosyl)-5-amino-4-imidazolecarboxamide <=> 5-Amino-4-imidazolecarboxyamide. 1-(5'-Phosphoribosyl)-5-amino-4-imidazolecarboxamide + Diphosphate <=> 5-Amino-4-imidazolecarboxyamide + 5-Phospho-alpha-D-ribose 1-diphosphate (R04378, EC 2.4.2.7). Catalysed by adenine phosphoribosyltransferase: apt (Aocu_09350).
- Hypoxanthine => IMP. IMP + Diphosphate <=> Hypoxanthine + 5-Phospho-alpha-D-ribose 1-diphosphate (R01132, EC 2.4.2.8). Catalysed by hypoxanthine phosphoribosyltransferase: hprT (Aocu_00160).
- Adenine <=> Deoxyadenosine. Deoxyadenosine + Orthophosphate <=> Adenine + 2-Deoxy-D-ribose 1-phosphate (R02557, EC 2.4.2.1). Catalysed by purine-nucleoside phosphorylase: deoD.
- dAMP <=> dADP. ATP + dAMP <=> ADP + dADP (R01547, EC 2.7.4.3). Catalysed by adenylate kinase: adk.
- dAMP <=> Deoxyadenosine. dAMP + H2O <=> Deoxyadenosine + Orthophosphate (R02088, EC 3.1.3.5). Catalysed by 5'/3'-nucleotidase: surE.
- Deoxyinosine <=> Hypoxanthine. Deoxyinosine + Orthophosphate <=> Hypoxanthine + 2-Deoxy-D-ribose 1-phosphate (R02748, EC 2.4.2.1). Catalysed by purine-nucleoside phosphorylase: deoD.
- AMP <=> Adenine. AMP + Diphosphate <=> Adenine + 5-Phospho-alpha-D-ribose 1-diphosphate (R00190, EC 2.4.2.7). Catalysed by adenine phosphoribosyltransferase: apt.
- Adenosine <=> Adenine. Adenosine + Orthophosphate <=> Adenine + alpha-D-Ribose 1-phosphate (R01561, EC 2.4.2.1). Catalysed by purine-nucleoside phosphorylase: deoD.
- Xanthine => Xanthosine 5'-phosphate. Xanthosine 5'-phosphate + Diphosphate <=> Xanthine + 5-Phospho-alpha-D-ribose 1-diphosphate (R02142, EC 2.4.2.8). Catalysed by hypoxanthine phosphoribosyltransferase: hprT.
- Xanthosine 5'-phosphate => Xanthosine. Xanthosine 5'-phosphate + H2O <=> Xanthosine + Orthophosphate (R02719, EC 3.1.3.5). Catalysed by 5'/3'-nucleotidase: surE.
- Xanthosine <=> Xanthine. Xanthosine + Orthophosphate <=> Xanthine + alpha-D-Ribose 1-phosphate (R02297, EC 2.4.2.1). Catalysed by purine-nucleoside phosphorylase: deoD.
- ADP => dADP. dADP + Thioredoxin disulfide + H2O <=> Thioredoxin + ADP (R02017, EC 1.17.4.1). Catalysed by ribonucleoside-diphosphate reductase alpha chain: nrdE (Aocu_01110); ribonucleoside-diphosphate reductase beta chain: nrdF (Aocu_01120).
- ATP => dATP. ATP + Formate <=> dATP + CO2 + H2O (R11634, EC 1.1.98.6). Catalysed by ribonucleoside-triphosphate reductase (formate): nrdD (Aocu_01080).
- GMP => IMP. IMP + Ammonia + NADP+ <=> GMP + NADPH + H+ (R01134, EC 1.7.1.7). Catalysed by GMP reductase: guaC (Aocu_09040).
- Guanine => GMP. GMP + Diphosphate <=> Guanine + 5-Phospho-alpha-D-ribose 1-diphosphate (R01229, EC 2.4.2.8). Catalysed by hypoxanthine phosphoribosyltransferase: hprT.
- GDP => dGDP. dGDP + Thioredoxin disulfide + H2O <=> GDP + Thioredoxin (R02019, EC 1.17.4.1). Catalysed by ribonucleoside-diphosphate reductase alpha chain: nrdE; ribonucleoside-diphosphate reductase beta chain: nrdF.
- dGTP => dGMP. dGTP + H2O <=> dGMP + Diphosphate (R01855, EC 3.6.1.-). Catalysed by XTP/dITP diphosphohydrolase: rdgB (Aocu_09900).
- dGMP <=> Deoxyguanosine. dGMP + H2O <=> Deoxyguanosine + Orthophosphate (R01968, EC 3.1.3.5). Catalysed by 5'/3'-nucleotidase: surE.
- dGMP <=> dGDP. ATP + dGMP <=> ADP + dGDP (R02090, EC 2.7.4.8). Catalysed by guanylate kinase: gmk.
- N6-Succino-2-amino-2'-deoxyadenylate => dZMP. N6-Succino-2-amino-2'-deoxyadenylate <=> dZMP + Fumarate (R12851, EC 4.3.2.2). Catalysed by adenylosuccinate lyase: purB.
- dZMP => dZDP. dZMP + ATP <=> dZDP + ADP (R12852, EC 2.7.4.8). Catalysed by guanylate kinase: gmk.
- Deoxyguanosine <=> Guanine. Deoxyguanosine + Orthophosphate <=> Guanine + 2-Deoxy-D-ribose 1-phosphate (R01969, EC 2.4.2.1). Catalysed by purine-nucleoside phosphorylase: deoD.
- GTP => Guanosine 3'-diphosphate 5'-triphosphate. ATP + GTP <=> AMP + Guanosine 3'-diphosphate 5'-triphosphate (R00429, EC 2.7.6.5). Catalysed by GTP diphosphokinase / guanosine-3',5'-bis(diphosphate) 3'-diphosphatase: relA (Aocu_09340).
- Guanosine 3'-diphosphate 5'-triphosphate <=> Guanosine 3',5'-bis(diphosphate). Guanosine 3'-diphosphate 5'-triphosphate + H2O <=> Guanosine 3',5'-bis(diphosphate) + Orthophosphate (R03409, EC 3.6.1.11, 3.6.1.40). Catalysed by exopolyphosphatase / guanosine-5'-triphosphate,3'-diphosphate pyrophosphatase: ppx (Aocu_03560).
- Guanosine 3',5'-bis(diphosphate) <=> GDP. Guanosine 3',5'-bis(diphosphate) + H2O <=> GDP + Diphosphate (R00336, EC 3.1.7.2). Catalysed by GTP diphosphokinase / guanosine-3',5'-bis(diphosphate) 3'-diphosphatase: relA.
- GTP => dGTP. GTP + Formate <=> dGTP + CO2 + H2O (R11633, EC 1.1.98.6). Catalysed by ribonucleoside-triphosphate reductase (formate): nrdD.
- ITP => IMP. ITP + H2O <=> IMP + Diphosphate (R00720, EC 3.6.1.66). Catalysed by XTP/dITP diphosphohydrolase: rdgB.
- alpha-D-Ribose 1-phosphate <=> D-Ribose 5-phosphate (R01057, EC 5.4.2.2, 5.4.2.7). Catalysed by phosphoglucomutase: pgm (Aocu_09550); phosphopentomutase: deoB (Aocu_07500).
- XTP => Xanthosine 5'-phosphate. XTP + H2O <=> Xanthosine 5'-phosphate + Diphosphate (R02720, EC 3.6.1.66). Catalysed by XTP/dITP diphosphohydrolase: rdgB.
- dITP => 2'-Deoxyinosine 5'-phosphate. dITP + H2O <=> 2'-Deoxyinosine 5'-phosphate + Diphosphate (R03531, EC 3.6.1.66). Catalysed by XTP/dITP diphosphohydrolase: rdgB.
- 2',3'-Cyclic AMP => 3'-AMP. 2',3'-Cyclic AMP + H2O <=> 3'-AMP (R03537, EC 3.1.4.16). Catalysed by 2',3'-cyclic-nucleotide 2'-phosphodiesterase: Aocu_10060.
- 3'-AMP => Adenosine. 3'-AMP + H2O <=> Adenosine + Orthophosphate (R01562, EC 3.1.3.6). Catalysed by 5'/3'-nucleotidase: surE.
- 2',3'-Cyclic GMP => Guanosine 3'-phosphate. 2',3'-Cyclic GMP + H2O <=> Guanosine 3'-phosphate (R05135, EC 3.1.4.16). Catalysed by 2',3'-cyclic-nucleotide 2'-phosphodiesterase: Aocu_10060.
- Guanosine 3'-phosphate => Guanosine. Guanosine 3'-phosphate + H2O <=> Guanosine + Orthophosphate (R02148, EC 3.1.3.6). Catalysed by 5'/3'-nucleotidase: surE.

Modules complete in this genome
- PRPP biosynthesis, ribose-5P => PRPP (M00005)
